Path2Models BMID000000141282: Sesquiterpenoid and triterpenoid biosynthesis
Organism: Neosartorya fischeri (strain ATCC 1020 / DSM 3700 / FGSC A1164 / NRRL 181)
7 reactions and 5 genes.
The model assigns no subsystems; reactions are grouped by the KEGG pathway of their KEGG reaction, so a group may be only a fragment of its pathway. Arrows are two-way because the pipeline did not curate directions.

reaction | equation | compartment | EC | gene rule | PMID
trans,trans-farnesyl-diphosphate diphosphate-lyase (cyclizing, trichodiene-forming) | Farnesyl diphosphate <-> diphosphate(3-) + trichodiene | intracellular | 4.2.3.6 | NFIA_042070 | -
farnesyl-diphosphate:farnesyl-diphosphate farnesyltransferase | 2 Farnesyl diphosphate <-> diphosphate(3-) + presqualene diphosphate | intracellular | 2.5.1.-, 2.5.1.103, 2.5.1.21, 2.5.1.96 | erg9 | -
presqualene-diphosphate diphosphate-lyase (reducing, squalene-forming) | H(+) + presqualene diphosphate + NADPH <-> diphosphate(3-) + squalene + NADP(+) | intracellular | 1.3.1.-, 1.3.1.96, 2.5.1.21 | erg9 | -
squalene,NADPH:oxygen oxidoreductase (2,3-epoxidizing) | H(+) + squalene + dioxygen + NADPH <-> (S)-2,3-epoxysqualene + H2O + NADP(+) | intracellular | 1.14.13.132, 1.14.99.7 | erg1 | -
(S)-2,3-epoxysqualene mutase [cyclizing, (17Z)-protosta-17(20),24-dien-3beta-ol-forming] | (S)-2,3-epoxysqualene <-> (17Z)-protosta-17(20),24-dien-3beta-ol | intracellular | 5.4.99.32 | osc3 | -
squalene mutase (cyclizing) | squalene <-> hop-22(29)-ene | intracellular | 5.4.99.17 | NFIA_112770 | -
squalene mutase (cyclizing) | H2O + squalene <-> hopan-22-ol | intracellular | 4.2.1.129, 5.4.99.17 | NFIA_112770 | -